One subsystem of EMBL GEMs Devosia limi DSM 17137, a genome-scale metabolic model of Devosia limi DSM 17137: 3 reactions and 4 genes.
The model file names no subsystems; reactions are grouped by the subsystem or pathway that their identifiers have in BiGG, VMH, KEGG or MetaCyc, so a group may be only a fragment of its pathway.

- ATP + 2 H+ + 2-Dehydro-D-gluconate => ADP + 6-Phospho-2-dehydro-D-gluconate in the cytosol. Dehydrogluconokinase (EC 2.7.1.13), encoded by WP_046136978.1.
- NADPH + 6-Phospho-2-dehydro-D-gluconate <=> 6-Phospho-D-gluconate + 2 H+ + NADP+ in the cytosol. Phosphogluconate 2 dehydrogenase (EC 1.1.1.43), encoded by WP_046134104.1.
- FAD [cytosol] + D-Gluconate [periplasm] <=> FADH2 [cytosol] + 2-Dehydro-D-gluconate [periplasm]. GADktpp (EC 1.1.99.3), encoded by WP_046135658.1 and WP_051960922.1.

Subsystem: Glycolysis